Organism: Chryseobacterium limigenitum. Proteins placed by automatic annotation (unreviewed entries).

Sub-pathway: L-homocysteine from S-adenosyl-L-homocysteine
Step 1 of 1: adenosylhomocysteinase (EC 3.13.2.1). Genes: ahcY (SAMN05216324_10777, A0A1K2IQH1)
  S-adenosyl-L-homocysteine + H2O = L-homocysteine + adenosine [RHEA:21708]

Pathway: L-homocysteine biosynthesis (amino-acid biosynthesis) in Chryseobacterium limigenitum.
